Organism: Talaromyces amestolkiae. Proteins placed by automatic annotation (unreviewed entries).

Sub-pathway: D-glyceraldehyde 3-phosphate and glycerone phosphate from D-glucose
Step 1 of 4: hexokinase (EC 2.7.1.1); glucokinase (EC 2.7.1.2). Genes: BHQ10_001046 (A0A364KNA8)
  D-glucose + ATP = D-glucose 6-phosphate + ADP + H(+) [RHEA:17825]
  a D-hexose + ATP = a D-hexose 6-phosphate + ADP + H(+) [RHEA:22740]
  D-fructose + ATP = D-fructose 6-phosphate + ADP + H(+) [RHEA:16125]
Step 1 of 4: hexokinase (EC 2.7.1.1). Genes: BHQ10_007850 (A0A364L7N7)
  a D-hexose + ATP = a D-hexose 6-phosphate + ADP + H(+) [RHEA:22740]
  D-fructose + ATP = D-fructose 6-phosphate + ADP + H(+) [RHEA:16125]
Step 2 of 4: glucose-6-phosphate isomerase (EC 5.3.1.9). Genes: pgi (BHQ10_004466, A0A364KY40)
  alpha-D-glucose 6-phosphate = beta-D-fructose 6-phosphate [RHEA:11816]
Step 3 of 4: 6-phosphofructokinase (EC 2.7.1.11). Genes: BHQ10_008454 (A0A364L9F2)
  beta-D-fructose 6-phosphate + ATP = beta-D-fructose 1,6-bisphosphate + ADP + H(+) [RHEA:16109]
Step 4 of 4: fructose-bisphosphate aldolase (EC 4.1.2.13). Genes: BHQ10_000705 (A0A364KMD2), BHQ10_004221 (A0A364KXE9), BHQ10_009394 (A0A364LC65)
  beta-D-fructose 1,6-bisphosphate = D-glyceraldehyde 3-phosphate + dihydroxyacetone phosphate [RHEA:14729]

Sub-pathway: D-glyceraldehyde 3-phosphate from glycerone phosphate
Step 1 of 1: triose-phosphate isomerase (EC 5.3.1.1). Genes: BHQ10_005679 (A0A364L1H4), BHQ10_006146 (A0A364L2X6)
  D-glyceraldehyde 3-phosphate = dihydroxyacetone phosphate [RHEA:18585]

Sub-pathway: pyruvate from D-glyceraldehyde 3-phosphate
Step 1 of 5: glyceraldehyde-3-phosphate dehydrogenase (phosphorylating) (EC 1.2.1.12); glyceraldehyde-3-phosphate dehydrogenase (NAD(P)(+)) (phosphorylating) (EC 1.2.1.59). Genes: BHQ10_001930 (A0A364KQU0)
  D-glyceraldehyde 3-phosphate + phosphate + NAD(+) = (2R)-3-phospho-glyceroyl phosphate + NADH + H(+) [RHEA:10300]
Step 3 of 5: phosphoglycerate mutase (2,3-diphosphoglycerate-dependent) (EC 5.4.2.11); phosphoglycerate mutase (2,3-diphosphoglycerate-independent) (EC 5.4.2.12). Genes: BHQ10_001365 (A0A364KP85)
  (2R)-2-phosphoglycerate = (2R)-3-phosphoglycerate [RHEA:15901]
Step 4 of 5: phosphopyruvate hydratase (EC 4.2.1.11). Genes: BHQ10_002957 (A0A364KTR2)
  (2R)-2-phosphoglycerate = phosphoenolpyruvate + H2O [RHEA:10164]
Step 5 of 5: pyruvate kinase (EC 2.7.1.40). Genes: BHQ10_005109 (A0A364KZV6)
  pyruvate + ATP = phosphoenolpyruvate + ADP + H(+) [RHEA:18157]

Not placed at a step:
Other members. Genes: BHQ10_000972 (A0A364KN39), BHQ10_002194 (A0A364KRJ9), BHQ10_003288 (A0A364KUP7), BHQ10_006923 (A0A364L5C0), BHQ10_008554 (A0A364L9Q1), BHQ10_010002 (A0A364LDU5)

Pathway: glycolysis (carbohydrate degradation) in Talaromyces amestolkiae.
